A KEGG organism pathway
Organism: Acinetobacter oleivorans (Prokaryotes > Bacteria > other Gammaproteobacteria > Acinetobacter)
Genes are placed on KEGG's reference pathway by orthology. The organism may not use every step.

[Reactions]
- O-1-Alk-1-enyl-2-acyl-sn-glycero-3-phosphoethanolamine => 1-(1-Alkenyl)-sn-glycero-3-phosphoethanolamine. O-1-Alk-1-enyl-2-acyl-sn-glycero-3-phosphoethanolamine + H2O <=> 1-(1-Alkenyl)-sn-glycero-3-phosphoethanolamine + Carboxylate (R07379, EC 3.1.1.4). Catalysed by phospholipase A1/A2: AOLE_08230.
- O-1-Alk-1-enyl-2-acyl-sn-glycero-3-phosphoethanolamine => 1-Alkenyl-2-acylglycerol. O-1-Alk-1-enyl-2-acyl-sn-glycero-3-phosphoethanolamine + H2O <=> 1-Alkenyl-2-acylglycerol + Ethanolamine phosphate (R07381, EC 3.1.4.3). Catalysed by phospholipase C: AOLE_06960, AOLE_19185.
- 1-Radyl-2-acyl-sn-glycero-3-phosphocholine => 1-Organyl-2-lyso-sn-glycero-3-phosphocholine. 1-Radyl-2-acyl-sn-glycero-3-phosphocholine + H2O <=> 1-Organyl-2-lyso-sn-glycero-3-phosphocholine + Carboxylate (R07387, EC 3.1.1.4). Catalysed by phospholipase A1/A2: AOLE_08230.

Name of this pathway: Ether lipid metabolism - Acinetobacter oleivorans
KEGG pathway acd00565
Class: Metabolism > Lipid metabolism
